Organism: Anthoceros agrestis
Source: MapMan bin assignment (PLAZA 5.0)

Genes assigned to this bin (2):
- AagrBONN_evm.TU.Sc2ySwM_344.4992
- AagrBONN_evm.TU.Sc2ySwM_368.2694

MapMan bin: Cytoskeleton organisation > microtubular network > Kinesin microtubule-based motor protein activities > motor protein (Kinesin-13)
Identifier: 20.1.3.11
Parent bin: Cytoskeleton organisation > microtubular network > Kinesin microtubule-based motor protein activities
